Organism: Chlamydomonas reinhardtii
Source: MapMan bin assignment (PLAZA 5.0)

Genes assigned to this bin (1):
- CHLRE_16g672800v5 (uncharacterized protein)

MapMan bin: Carbohydrate metabolism > nucleotide sugar biosynthesis > GDP-D-mannose biosynthesis > GDP-D-mannose pyrophosphorylase (VTC1)
Identifier: 3.13.1.1
Parent bin: Carbohydrate metabolism > nucleotide sugar biosynthesis > GDP-D-mannose biosynthesis
